Protein modification > phosphorylation > STE protein kinase superfamily
Marchantia polymorpha, MapMan bin assignment (PLAZA 5.0)

Identifier: 18.4.2
Parent bin: Protein modification > phosphorylation
Child terms with annotated genes: Protein modification > phosphorylation > STE protein kinase superfamily > protein kinase (MAPKK) (3); Protein modification > phosphorylation > STE protein kinase superfamily > protein kinase (MAP3K-MEKK) (5); Protein modification > phosphorylation > STE protein kinase superfamily > protein kinase (MAP4K) (3); Protein modification > phosphorylation > STE protein kinase superfamily > protein kinase (MAP3K-WNK) (1)

Protein modification > phosphorylation > STE protein kinase superfamily > protein kinase (MAPKK) (3):
Mapoly0001s0361 Mapoly0015s0047 Mapoly0049s0077

Protein modification > phosphorylation > STE protein kinase superfamily > protein kinase (MAP3K-MEKK) (5):
Mapoly0003s0063, Mapoly0024s0060, Mapoly0085s0091, Mapoly0120s0014, Mapoly0140s0044

Protein modification > phosphorylation > STE protein kinase superfamily > protein kinase (MAP4K) (3):
Mapoly0008s0135, Mapoly0102s0039, Mapoly0133s0001

Protein modification > phosphorylation > STE protein kinase superfamily > protein kinase (MAP3K-WNK) (1):
Mapoly0130s0006
